MapMan bin: Nutrient uptake > metal homeostasis > iron > iron storage
Species: Acer truncatum
Database: MapMan bin assignment (PLAZA 5.0)
Identifier: 25.4.2.4
Parent bin: Nutrient uptake > metal homeostasis > iron
Child terms with annotated genes: Nutrient uptake > metal homeostasis > iron > iron storage > non-haem ferritin (3); Nutrient uptake > metal homeostasis > iron > iron storage > iron transporter (PIC) (1); Nutrient uptake > metal homeostasis > iron > iron storage > iron transporter (VIT) (6)

Nutrient uptake > metal homeostasis > iron > iron storage > non-haem ferritin (3):
Atru.chr12.98, Atru.chr8.2320, Atru.chr8.2309

Nutrient uptake > metal homeostasis > iron > iron storage > iron transporter (PIC) (1):
- Atru.chr5.2587

Nutrient uptake > metal homeostasis > iron > iron storage > iron transporter (VIT) (6):
Atru.chr11.837, Atru.chr11.843, Atru.chr11.846, Atru.chr11.849, Atru.chr5.391, Atru.chr5.397
